Purine metabolism - Enterococcus innesii
KEGG pathway eie00230
Organism: Enterococcus innesii (Prokaryotes > Bacteria > Bacilli > Enterococcus)
The steps and any description are KEGG's general ones. This genome's genes are matched to them by orthology.
Class: Metabolism > Nucleotide metabolism

De novo purine biosynthesis, PRPP + glutamine => IMP (module M00048, complete in this genome)
(1) 5-Phospho-alpha-D-ribose 1-diphosphate + L-Glutamine => 5-Phosphoribosylamine. 5-Phosphoribosylamine + Diphosphate + L-Glutamate <=> L-Glutamine + 5-Phospho-alpha-D-ribose 1-diphosphate + H2O (R01072, EC 2.4.2.14). Catalysed by amidophosphoribosyltransferase: purF (ENLAB_31300).
(2) 5-Phosphoribosylamine => 5'-Phosphoribosylglycinamide. ATP + 5-Phosphoribosylamine + Glycine <=> ADP + Orthophosphate + 5'-Phosphoribosylglycinamide (R04144, EC 6.3.4.13). Catalysed by phosphoribosylamine---glycine ligase: purD (ENLAB_31340).
(3) 5'-Phosphoribosylglycinamide => 5'-Phosphoribosyl-N-formylglycinamide. 10-Formyltetrahydrofolate + 5'-Phosphoribosylglycinamide <=> Tetrahydrofolate + 5'-Phosphoribosyl-N-formylglycinamide (R04325, EC 2.1.2.2). Catalysed by phosphoribosylglycinamide formyltransferase 1: purN (ENLAB_31320).
(4) 5'-Phosphoribosyl-N-formylglycinamide => 2-(Formamido)-N1-(5'-phosphoribosyl)acetamidine. ATP + 5'-Phosphoribosyl-N-formylglycinamide + L-Glutamine + H2O <=> ADP + Orthophosphate + 2-(Formamido)-N1-(5'-phosphoribosyl)acetamidine + L-Glutamate (R04463, EC 6.3.5.3). Catalysed by phosphoribosylformylglycinamidine synthase subunit PurS: purS (ENLAB_31270); phosphoribosylformylglycinamidine synthase subunit PurQ / glutaminase: purL1 (ENLAB_31280); phosphoribosylformylglycinamidine synthase subunit PurL: purL2 (ENLAB_31290).
(5) 2-(Formamido)-N1-(5'-phosphoribosyl)acetamidine => Aminoimidazole ribotide. ATP + 2-(Formamido)-N1-(5'-phosphoribosyl)acetamidine <=> ADP + Orthophosphate + Aminoimidazole ribotide (R04208, EC 6.3.3.1). Catalysed by phosphoribosylformylglycinamidine cyclo-ligase: purM (ENLAB_31310).
(6) Aminoimidazole ribotide => 5-Carboxyamino-1-(5-phospho-D-ribosyl)imidazole. ATP + Aminoimidazole ribotide + HCO3- <=> ADP + Orthophosphate + 5-Carboxyamino-1-(5-phospho-D-ribosyl)imidazole (R07404, EC 6.3.4.18). Catalysed by 5-(carboxyamino)imidazole ribonucleotide synthase: purK (ENLAB_31210).
(7) 5-Carboxyamino-1-(5-phospho-D-ribosyl)imidazole <=> 1-(5-Phospho-D-ribosyl)-5-amino-4-imidazolecarboxylate (R07405, EC 5.4.99.18). Catalysed by 5-(carboxyamino)imidazole ribonucleotide mutase: purE (ENLAB_31200).
(8) 1-(5-Phospho-D-ribosyl)-5-amino-4-imidazolecarboxylate <=> 1-(5'-Phosphoribosyl)-5-amino-4-(N-succinocarboxamide)-imidazole. ATP + 1-(5-Phospho-D-ribosyl)-5-amino-4-imidazolecarboxylate + L-Aspartate <=> ADP + Orthophosphate + 1-(5'-Phosphoribosyl)-5-amino-4-(N-succinocarboxamide)-imidazole (R04591, EC 6.3.2.6). Catalysed by phosphoribosylaminoimidazole-succinocarboxamide synthase: purC (ENLAB_31260).
(9) 1-(5'-Phosphoribosyl)-5-amino-4-(N-succinocarboxamide)-imidazole <=> 1-(5'-Phosphoribosyl)-5-amino-4-imidazolecarboxamide. 1-(5'-Phosphoribosyl)-5-amino-4-(N-succinocarboxamide)-imidazole <=> Fumarate + 1-(5'-Phosphoribosyl)-5-amino-4-imidazolecarboxamide (R04559, EC 4.3.2.2). Catalysed by adenylosuccinate lyase: purB (ENLAB_31220).
(10) 1-(5'-Phosphoribosyl)-5-amino-4-imidazolecarboxamide => 1-(5'-Phosphoribosyl)-5-formamido-4-imidazolecarboxamide. 10-Formyltetrahydrofolate + 1-(5'-Phosphoribosyl)-5-amino-4-imidazolecarboxamide <=> Tetrahydrofolate + 1-(5'-Phosphoribosyl)-5-formamido-4-imidazolecarboxamide (R04560, EC 2.1.2.3). Catalysed by phosphoribosylaminoimidazolecarboxamide formyltransferase / IMP cyclohydrolase: purH (ENLAB_31330).
(11) 1-(5'-Phosphoribosyl)-5-formamido-4-imidazolecarboxamide <=> IMP. IMP + H2O <=> 1-(5'-Phosphoribosyl)-5-formamido-4-imidazolecarboxamide (R01127, EC 3.5.4.10). Catalysed by phosphoribosylaminoimidazolecarboxamide formyltransferase / IMP cyclohydrolase: purH.

Guanine ribonucleotide biosynthesis, IMP => GDP,GTP (module M00050, partly present)
(1) IMP => Xanthosine 5'-phosphate. IMP + NAD+ + H2O <=> Xanthosine 5'-phosphate + NADH + H+ (R01130, EC 1.1.1.205). Catalysed by IMP dehydrogenase: guaB (ENLAB_18100).
(2) Xanthosine 5'-phosphate => GMP. ATP + Xanthosine 5'-phosphate + Ammonia <=> AMP + Diphosphate + GMP (R01230, EC 6.3.5.2). Catalysed by GMP synthase (glutamine-hydrolysing): guaA (ENLAB_20700). Alternatively: ATP + Xanthosine 5'-phosphate + L-Glutamine + H2O <=> AMP + Diphosphate + GMP + L-Glutamate (R01231, EC 6.3.5.2). Catalysed by GMP synthase (glutamine-hydrolysing): guaA.
(3) GMP <=> GDP. ATP + GMP <=> ADP + GDP (R00332, EC 2.7.4.8). Catalysed by guanylate kinase: gmk (ENLAB_17690).
(4) GDP <=> GTP. Reaction R00330. No gene is listed for this step.

Adenine ribonucleotide biosynthesis, IMP => ADP,ATP (module M00049, partly present)
(1) IMP => N6-(1,2-Dicarboxyethyl)-AMP. GTP + IMP + L-Aspartate <=> GDP + Orthophosphate + N6-(1,2-Dicarboxyethyl)-AMP (R01135, EC 6.3.4.4). Catalysed by adenylosuccinate synthase: purA (ENLAB_18430).
(2) N6-(1,2-Dicarboxyethyl)-AMP => AMP. N6-(1,2-Dicarboxyethyl)-AMP <=> Fumarate + AMP (R01083, EC 4.3.2.2). Catalysed by adenylosuccinate lyase: purB.
(3) AMP <=> ADP. ATP + AMP <=> 2 ADP (R00127, EC 2.7.4.3). Catalysed by adenylate kinase: adk (ENLAB_21180).
(4) ADP <=> ATP. Reaction R00331. No gene is listed for this step.

Guanine ribonucleotide degradation, GMP => Urate (module M00959, partly present)
(1) GMP => Guanosine. Reaction R01227. No gene is listed for this step.
(2) Guanosine <=> Guanine. Guanosine + Orthophosphate <=> Guanine + alpha-D-Ribose 1-phosphate (R02147, EC 2.4.2.1). Catalysed by purine-nucleoside phosphorylase: ENLAB_20820; purine-nucleoside phosphorylase: deoD (ENLAB_20830).
(3) Guanine => Xanthine. Guanine + H2O <=> Xanthine + Ammonia (R01676, EC 3.5.4.3). Catalysed by guanine deaminase: guaD (ENLAB_10630).
(4) Xanthine => Urate. Reaction R02103 or R02107. No gene is listed for this step.

Further reactions
* Adenosine => Inosine. Adenosine + H2O <=> Inosine + Ammonia (R01560, EC 3.5.4.4). Catalysed by adenosine deaminase: add (ENLAB_09840).
* Inosine <=> Hypoxanthine. Inosine + Orthophosphate <=> Hypoxanthine + alpha-D-Ribose 1-phosphate (R01863, EC 2.4.2.1). Catalysed by purine-nucleoside phosphorylase: ENLAB_20820; purine-nucleoside phosphorylase: deoD.
* D-Ribose 5-phosphate => 5-Phospho-alpha-D-ribose 1-diphosphate. ATP + D-Ribose 5-phosphate <=> AMP + 5-Phospho-alpha-D-ribose 1-diphosphate (R01049, EC 2.7.6.1). Catalysed by ribose-phosphate pyrophosphokinase: prsA_1 (ENLAB_13590), prsA_2 (ENLAB_17770).
* 1-(5'-Phosphoribosyl)-5-amino-4-imidazolecarboxamide <=> 5-Amino-4-imidazolecarboxyamide. 1-(5'-Phosphoribosyl)-5-amino-4-imidazolecarboxamide + Diphosphate <=> 5-Amino-4-imidazolecarboxyamide + 5-Phospho-alpha-D-ribose 1-diphosphate (R04378, EC 2.4.2.7). Catalysed by adenine phosphoribosyltransferase: apt (ENLAB_00740).
* Hypoxanthine => IMP. IMP + Diphosphate <=> Hypoxanthine + 5-Phospho-alpha-D-ribose 1-diphosphate (R01132, EC 2.4.2.8). Catalysed by hypoxanthine phosphoribosyltransferase: hpt (ENLAB_15140).
* Adenine <=> Deoxyadenosine. Deoxyadenosine + Orthophosphate <=> Adenine + 2-Deoxy-D-ribose 1-phosphate (R02557, EC 2.4.2.1). Catalysed by purine-nucleoside phosphorylase: ENLAB_20820; purine-nucleoside phosphorylase: deoD.
* dAMP <=> dADP. ATP + dAMP <=> ADP + dADP (R01547, EC 2.7.4.3). Catalysed by adenylate kinase: adk.
* Deoxyadenosine => Deoxyinosine. Deoxyadenosine + H2O <=> Deoxyinosine + Ammonia (R02556, EC 3.5.4.4). Catalysed by adenosine deaminase: add.
* Deoxyinosine <=> Hypoxanthine. Deoxyinosine + Orthophosphate <=> Hypoxanthine + 2-Deoxy-D-ribose 1-phosphate (R02748, EC 2.4.2.1). Catalysed by purine-nucleoside phosphorylase: ENLAB_20820; purine-nucleoside phosphorylase: deoD.
* AMP <=> Adenine. AMP + Diphosphate <=> Adenine + 5-Phospho-alpha-D-ribose 1-diphosphate (R00190, EC 2.4.2.7). Catalysed by adenine phosphoribosyltransferase: apt.
* Adenosine <=> Adenine. Adenosine + Orthophosphate <=> Adenine + alpha-D-Ribose 1-phosphate (R01561, EC 2.4.2.1). Catalysed by purine-nucleoside phosphorylase: ENLAB_20820; purine-nucleoside phosphorylase: deoD.
* Xanthine => Xanthosine 5'-phosphate. Xanthosine 5'-phosphate + Diphosphate <=> Xanthine + 5-Phospho-alpha-D-ribose 1-diphosphate (R02142, EC 2.4.2.22, 2.4.2.8). Catalysed by hypoxanthine phosphoribosyltransferase: hpt; xanthine phosphoribosyltransferase: xpt (ENLAB_31170).
* Xanthosine <=> Xanthine. Xanthosine + Orthophosphate <=> Xanthine + alpha-D-Ribose 1-phosphate (R02297, EC 2.4.2.1). Catalysed by purine-nucleoside phosphorylase: ENLAB_20820; purine-nucleoside phosphorylase: deoD.
* Allantoate => (S)-Ureidoglycine. Allantoate + H2O <=> (S)-Ureidoglycine + Ammonia + CO2 (R02423, EC 3.5.3.9). Catalysed by allantoate deiminase: allC (ENLAB_08350).
* (S)-Ureidoglycine => (S)-Ureidoglycolate. (S)-Ureidoglycine + H2O <=> (S)-Ureidoglycolate + Ammonia (R05554, EC 3.5.3.26). Catalysed by (S)-ureidoglycine aminohydrolase: ENLAB_08340.
* (S)-Ureidoglycolate => Oxalureate. (S)-Ureidoglycolate + NAD+ <=> Oxalureate + NADH + H+ (R02935, EC 1.1.1.350). Catalysed by ureidoglycolate dehydrogenase (NAD+): ENLAB_08150, ENLAB_08330.
* Oxalureate => Oxamate + Carbamoyl phosphate. Carbamoyl phosphate + Oxamate <=> Orthophosphate + Oxalureate (R02937, EC 2.1.3.5). Catalysed by oxamate carbamoyltransferase subunit AllF: ENLAB_08320.
* Carbamoyl phosphate => HCO3- + Ammonia. ATP + Ammonia + HCO3- <=> ADP + Carbamoyl phosphate + H2O (R00150, EC 2.7.2.2). Catalysed by carbamate kinase: arcC_1 (ENLAB_08170), arcC_2 (ENLAB_08290), arcC_3 (ENLAB_15340).
* (S)-Ureidoglycolate => Oxalureate. (S)-Ureidoglycolate + NADP+ <=> Oxalureate + NADPH + H+ (R02936, EC 1.1.1.154). Catalysed by ureidoglycolate dehydrogenase (NAD+): ENLAB_08150, ENLAB_08330.
* (S)-Ureidoglycine => Glycine + Oxalureate. (S)-Ureidoglycine + Glyoxylate <=> Glycine + Oxalureate (R10908, EC 2.6.1.112). Catalysed by (S)-ureidoglycine---glyoxylate transaminase: phnW (ENLAB_08270).
* P1,P4-Bis(5'-adenosyl)tetraphosphate => ADP. P1,P4-Bis(5'-adenosyl)tetraphosphate + H2O <=> 2 ADP (R00125, EC 3.6.1.41). Catalysed by bis(5'-nucleosyl)-tetraphosphatase (symmetrical): ENLAB_03020.
* ADP => dADP. dADP + Thioredoxin disulfide + H2O <=> Thioredoxin + ADP (R02017, EC 1.17.4.1). Catalysed by ribonucleoside-diphosphate reductase alpha chain: nrdE_1 (ENLAB_25120), nrdE_2 (ENLAB_25640); ribonucleoside-diphosphate reductase beta chain: nrdF (ENLAB_25110).
* 3',5'-Cyclic AMP => AMP. 3',5'-Cyclic AMP + H2O <=> AMP (R00191, EC 3.1.4.53). Catalysed by 3',5'-cyclic-AMP phosphodiesterase: icc_1 (ENLAB_15520).
* ATP => dATP. ATP + Formate <=> dATP + CO2 + H2O (R11634, EC 1.1.98.6). Catalysed by ribonucleoside-triphosphate reductase (formate): nrdD (ENLAB_30420).
* GMP => IMP. IMP + Ammonia + NADP+ <=> GMP + NADPH + H+ (R01134, EC 1.7.1.7). Catalysed by GMP reductase: guaC (ENLAB_31360).
* Guanine => GMP. GMP + Diphosphate <=> Guanine + 5-Phospho-alpha-D-ribose 1-diphosphate (R01229, EC 2.4.2.22, 2.4.2.8). Catalysed by hypoxanthine phosphoribosyltransferase: hpt; xanthine phosphoribosyltransferase: xpt.
* GDP => dGDP. dGDP + Thioredoxin disulfide + H2O <=> GDP + Thioredoxin (R02019, EC 1.17.4.1). Catalysed by ribonucleoside-diphosphate reductase alpha chain: nrdE_1, nrdE_2; ribonucleoside-diphosphate reductase beta chain: nrdF.
* dGMP <=> dGDP. ATP + dGMP <=> ADP + dGDP (R02090, EC 2.7.4.8). Catalysed by guanylate kinase: gmk.
* N6-Succino-2-amino-2'-deoxyadenylate => dZMP. N6-Succino-2-amino-2'-deoxyadenylate <=> dZMP + Fumarate (R12851, EC 4.3.2.2). Catalysed by adenylosuccinate lyase: purB.
* dZMP => dZDP. dZMP + ATP <=> dZDP + ADP (R12852, EC 2.7.4.8). Catalysed by guanylate kinase: gmk.
* Deoxyguanosine <=> Guanine. Deoxyguanosine + Orthophosphate <=> Guanine + 2-Deoxy-D-ribose 1-phosphate (R01969, EC 2.4.2.1). Catalysed by purine-nucleoside phosphorylase: ENLAB_20820; purine-nucleoside phosphorylase: deoD.
* GTP => Guanosine 3'-diphosphate 5'-triphosphate. ATP + GTP <=> AMP + Guanosine 3'-diphosphate 5'-triphosphate (R00429, EC 2.7.6.5). Catalysed by GTP diphosphokinase / guanosine-3',5'-bis(diphosphate) 3'-diphosphatase: relA_1 (ENLAB_13950); GTP pyrophosphokinase: relA_2 (ENLAB_29860).
* Guanosine 3',5'-bis(diphosphate) <=> GDP. Guanosine 3',5'-bis(diphosphate) + H2O <=> GDP + Diphosphate (R00336, EC 3.1.7.2). Catalysed by GTP diphosphokinase / guanosine-3',5'-bis(diphosphate) 3'-diphosphatase: relA_1.
* GTP => dGTP. GTP + Formate <=> dGTP + CO2 + H2O (R11633, EC 1.1.98.6). Catalysed by ribonucleoside-triphosphate reductase (formate): nrdD.
* ADP-ribose => D-Ribose 5-phosphate. ADP-ribose + H2O <=> AMP + D-Ribose 5-phosphate (R01054, EC 3.6.1.13, 3.6.1.-). Catalysed by ADP-ribose diphosphatase: ENLAB_13670.
* alpha-D-Ribose 1-phosphate <=> D-Ribose 5-phosphate (R01057, EC 5.4.2.2, 5.4.2.7). Catalysed by phosphoglucomutase: pgm (ENLAB_03850); phosphopentomutase: deoB (ENLAB_20810).
* 2',3'-Cyclic AMP => 3'-AMP. 2',3'-Cyclic AMP + H2O <=> 3'-AMP (R03537, EC 3.1.4.16). Catalysed by 2',3'-cyclic-nucleotide 2'-phosphodiesterase / 3'-nucleotidase: cpdB (ENLAB_12720); 2',3'-cyclic-nucleotide 2'-phosphodiesterase: ENLAB_21700.
* 3'-AMP => Adenosine. 3'-AMP + H2O <=> Adenosine + Orthophosphate (R01562, EC 3.1.3.6). Catalysed by 2',3'-cyclic-nucleotide 2'-phosphodiesterase / 3'-nucleotidase: cpdB.
* 2',3'-Cyclic GMP => Guanosine 3'-phosphate. 2',3'-Cyclic GMP + H2O <=> Guanosine 3'-phosphate (R05135, EC 3.1.4.16). Catalysed by 2',3'-cyclic-nucleotide 2'-phosphodiesterase / 3'-nucleotidase: cpdB; 2',3'-cyclic-nucleotide 2'-phosphodiesterase: ENLAB_21700.
* Guanosine 3'-phosphate => Guanosine. Guanosine 3'-phosphate + H2O <=> Guanosine + Orthophosphate (R02148, EC 3.1.3.6). Catalysed by 2',3'-cyclic-nucleotide 2'-phosphodiesterase / 3'-nucleotidase: cpdB.

Modules complete in this genome
* De novo purine biosynthesis, PRPP + glutamine => IMP (M00048)
* PRPP biosynthesis, ribose-5P => PRPP (M00005)
